Protein glycosylation in Microbacterium proteolyticum

Class: Protein modification. Proteins placed by automatic annotation (unreviewed entries).

Other members. Genes: FHS07_002516 (A0A7W5GGN7)
